Protein translocation > peroxisome > PEX19 insertion system > chaperone component PEX19
Cardamine hirsuta, MapMan bin assignment (PLAZA 5.0)

Identifier: 23.4.2.1
Parent bin: Protein translocation > peroxisome > PEX19 insertion system

Genes assigned to this bin (2):
- CARHR077510
- CARHR195630
